mTOR signaling pathway - Callorhinchus milii (elephant shark)
KEGG pathway cmk04150
Organism: Callorhinchus milii (elephant shark) (Eukaryotes > Animals > other Vertebrates > Cartilaginous fishes)
The steps and any description are KEGG's general ones. This genome's genes are matched to them by orthology.
Class: Environmental Information Processing > Signal transduction

Interactions and regulation (reference wiring, genes placed by orthology):
- L-Leucine inhibits sesn2.
- sesn2 inhibits mios group (mios, seh1l, wdr24, wdr59, sec13).
- mios group inhibits depdc5/nprl2/nprl3.
- depdc5/nprl2/nprl3 inhibits rraga.
- rraga binds rragca/103186206 [RRAGC_D].
- L-Arginine inhibits castor1.
- castor1 inhibits mios group.
- castor1 binds castor2.
- slc7a5 binds 103180805 [SLC3A2].
- AMP activates prkaa2.
- prkaa2 activates the complex of tsc1b/tsc2 + tbc1d7 by phosphorylation.
- prkaa2 inhibits mtor by phosphorylation.
- The complex of tsc1b/tsc2 + tbc1d7 inhibits rheb/103189260 [RHEB].
- rheb/103189260 [RHEB] activates mtor.
- mtor binds mlst8, telo2, rptor and tti1.
- mtor activates clip1a, 103181196 [GRB10], lpin1a/lpin2/103171943 [LPIN] and rps6kb1a by phosphorylation.
- mtor inhibits ulk1b/ulk2 and 103190311 [EIF4EBP1] by phosphorylation.
- telo2 binds tti1.
- 103190311 [EIF4EBP1] inhibits eif4e1c group (eif4e1c, eif4e2, 103182130 [EIF4E], 103186956 [EIF4E]).
- rps6kb1a activates eif4ba and rps6 by phosphorylation.
- The complex of stk11 + strada/stradb + cab39/cab39l/cab39l1 activates prkaa2 by phosphorylation.
- slc38a9 activates lamtor3/lamtor5.
- lamtor3/lamtor5 activates the complex of rraga + rragca/103186206 [RRAGC_D].
- The complex of rraga + rragca/103186206 [RRAGC_D] activates mtor.
- atp6v1ab group (atp6v1ab, atp6v1b2a, atp6v1c1a, atp6v1c2, atp6v1d, atp6v1e1b, atp6v1f, atp6v1g1, atp6v1h, 103187781 [ATPeV1B], 103174772 [ATPeV1G]) activates lamtor3/lamtor5.
- fnip1/fnip2 activates the complex of rraga + rragca/103186206 [RRAGC_D].
- rnf152 inhibits rraga by ubiquitination.
- wnt1 group (wnt1, wnt2, wnt4, wnt5a, wnt5b, wnt6b, wnt7bb, wnt7aa, wnt8b, wnt9b, wnt10a, wnt10b, wnt11, wnt16, 103182404 [WNT2], 103187749 [WNT3], 103190982 [WNT6], 121852223 [WNT7], 103183727 [WNT8], 103172868 [WNT9], 103178866 [WNT11]) activates the complex of fzd4 group (fzd4, fzd8a, fzd10, 103176843 [FZD1_7], 103181223 [FZD1_7], 103183861 [FZD2], 103188514 [FZD3], 103176824 [FZD5_8], 103184949 [FZD6], 103180513 [FZD9_10]) + lrp5/lrp6.
- The complex of fzd4 group + lrp5/lrp6 activates 103181449 [DVL]/103187995 [DVL].
- 103181449 [DVL]/103187995 [DVL] inhibits gsk3ba.
- gsk3ba activates the complex of tsc1b/tsc2 + tbc1d7 by phosphorylation.
- fzd4 group binds lrp5/lrp6.
- ddit4 activates the complex of tsc1b/tsc2 + tbc1d7.
- deptor/103190484 [DEPTOR] inhibits mtor.
- ptenb inhibits Phosphatidylinositol-3,4,5-trisphosphate by phosphorylation.
- Phosphatidylinositol-3,4,5-trisphosphate activates pdpk1a.
- pdpk1a activates akt1/103174353 [AKT]/103181750 [AKT] by phosphorylation.
- akt1/103174353 [AKT]/103181750 [AKT] activates chuk.
- akt1/103174353 [AKT]/103181750 [AKT] inhibits akt1s1 and the complex of tsc1b/tsc2 + tbc1d7 by phosphorylation.
- akt1s1 inhibits rptor and mtor.
- chuk activates mtor by phosphorylation.
- mtor binds 103190028 [RICTOR].
- mtor activates rhoa/103182401 [RHOA], prkcba/103175619 [PRKCA] and si:ch211-195b13.1/s-sgk1 by phosphorylation.
- 103190028 [RICTOR] binds mapkap1.
- igf1/ins activates igf1ra/103181967 [INSR].
- igf1ra/103181967 [INSR] activates grb2a and irs1.
- grb2a activates sos2/103179222 [SOS].
- sos2/103179222 [SOS] activates nras group (nras, 103189080 [HRAS], 121852244 [HRAS], 103188873 [KRAS], 103190146 [KRAS], 121852185 [KRAS]).
- nras group activates braf/raf1b.
- braf/raf1b activates map2k1/103183530 [MAP2K2] by phosphorylation.
- map2k1/103183530 [MAP2K2] activates mapk1 by phosphorylation.
- mapk1 activates rps6ka2 group (rps6ka2, 103177513 [RPS6KA], 103177736 [RPS6KA], 103179538 [RPS6KA]) by phosphorylation.
- mapk1 inhibits the complex of tsc1b/tsc2 + tbc1d7 by phosphorylation.
- rps6ka2 group inhibits the complex of tsc1b/tsc2 + tbc1d7 by phosphorylation.
- irs1 activates pik3cb group (pik3cb, pik3ca, pik3cd, pik3r3b, 103177781 [PIK3R1_2_3], 103182064 [PIK3R1_2_3]) by phosphorylation.
- pik3cb group activates Phosphatidylinositol-3,4,5-trisphosphate.
- pik3cb group activates mtor by phosphorylation.
- 103181196 [GRB10] inhibits igf1ra/103181967 [INSR].
- rps6kb1a inhibits irs1 by phosphorylation.

Genes:
- wnt2 (103179360): protein Wnt-2 [K00182]
- 103182404: protein Wnt-2b-A [K00182]
- 103187749: proto-oncogene Wnt-3 [K00312]
- wnt4 (103181434): protein Wnt-4a [K00408]
- wnt5a (103176770): protein Wnt-5a [K00444]
- wnt5b (103181804): protein Wnt-5b isoform X1 [K00444]
- wnt6b (103188488): protein Wnt-6 [K00445]
- 103190982: protein Wnt-6-like [K00445]
- wnt7bb (103179433): protein Wnt-7b isoform X1 [K00572]
- wnt7aa (103185034): wingless-type MMTV integration site family, member 7Aa [K00572]
- 121852223: LOW QUALITY PROTEIN: protein Wnt-7b-like [K00572]
- wnt8b (103182768): protein Wnt-8b [K00714]
- 103183727: protein Wnt-8 [K00714]
- pik3cb (103175241): phosphatidylinositol 4,5-bisphosphate 3-kinase catalytic subunit beta isoform [K00922; EC 2.7.1.153]
- pik3ca (103175843): phosphatidylinositol 4,5-bisphosphate 3-kinase catalytic subunit alpha isoform isoform X1 [K00922; EC 2.7.1.153]
- pik3cd (103184230): phosphatidylinositol 4,5-bisphosphate 3-kinase catalytic subunit delta isoform isoform X1 [K00922; EC 2.7.1.153]
- 103172868: LOW QUALITY PROTEIN: protein Wnt-9a-like [K01064]
- wnt9b (103187750): protein Wnt-9b [K01064]
- ptenb (103180851): phosphatidylinositol 3,4,5-trisphosphate 3-phosphatase and dual-specificity protein phosphatase PTEN [K01110; EC 3.1.3.16, 3.1.3.48, 3.1.3.67]
- wnt10a (103190528): protein Wnt-10a [K01357]
- wnt10b (103190983): protein Wnt-10b [K01357]
- 103178866: protein Wnt-11b [K01384]
- wnt11 (103190568): protein Wnt-11 [K01384]
- wnt16 (103186123): protein Wnt-16 [K01558]
- atp6v1h (103186718): V-type proton ATPase subunit H [K02144]
- atp6v1ab (103177564): V-type proton ATPase catalytic subunit A [K02145; EC 7.1.2.2]
- atp6v1b2a (103185238): V-type proton ATPase subunit B, kidney isoform [K02147]
- 103187781: V-type proton ATPase subunit B, brain isoform isoform X1 [K02147]
- atp6v1c1a (103175146): V-type proton ATPase subunit C 1-A [K02148]
- atp6v1c2 (103180947): V-type proton ATPase subunit C 2 [K02148]
- atp6v1d (103175214): V-type proton ATPase subunit D [K02149]
- atp6v1e1b (103186128): V-type proton ATPase subunit E 1 [K02150]
- atp6v1f (103190016): V-type proton ATPase subunit F [K02151]
- 103174772: V-type proton ATPase subunit G 3 [K02152]
- atp6v1g1 (103189285): V-type proton ATPase subunit G 1 [K02152]
- 103183861: frizzled-2 [K02235]
- 103188514: LOW QUALITY PROTEIN: frizzled-3 [K02329]
- 103181449: segment polarity protein dishevelled homolog DVL-1 [K02353]
- 103187995: segment polarity protein dishevelled homolog DVL-3 [K02353]
- fzd4 (103184383): frizzled-4 [K02354]
- 103176824: frizzled-5 [K02375]
- fzd8a (103178640): frizzled-8a isoform X1 [K02375]
- 103184949: LOW QUALITY PROTEIN: frizzled-6 [K02376]
- 103176843: frizzled-7-A [K02432]
- 103181223: frizzled-1 [K02432]
- 103177781: phosphoinositide-3-kinase regulatory subunit alpha/beta/delta [K02649]
- 103182064: phosphoinositide-3-kinase regulatory subunit alpha/beta/delta [K02649]
- pik3r3b (103182762): phosphoinositide-3-kinase, regulatory subunit 3b (gamma) isoform X1 [K02649]
- 103175619: protein kinase C alpha type isoform X1 [K02677; EC 2.7.11.13]
- 103189080: GTPase HRas [K02833]
- 121852244: GTPase HRas-like [K02833]
- 103180513: frizzled-9 [K02842]
- fzd10 (103184280): LOW QUALITY PROTEIN: frizzled-10 [K02842]
- rps6 (103182855): small subunit ribosomal protein S6e [K02991]
- lrp5 (103174935): low-density lipoprotein receptor-related protein 5 [K03068]
- lrp6 (103179330): low-density lipoprotein receptor-related protein 6 isoform X1 [K03068]
- gsk3ba (103180204): glycogen synthase kinase-3 beta isoform X1 [K03083; EC 2.7.11.26]
- sos2 (103175274): son of sevenless homolog 2 isoform X1 [K03099]
- 103179222: son of sevenless [K03099]
- wnt1 (103189269): protein Wnt-1 [K03209]
- eif4ba (103190770): eukaryotic translation initiation factor 4Ba isoform X1 [K03258]
- 103182130: eukaryotic translation initiation factor 4E [K03259]
- eif4e1c (103182199): eukaryotic translation initiation factor 4E family member 1c [K03259]
- eif4e2 (103184814): eukaryotic translation initiation factor 4E type 2 isoform X1 [K03259]
- 103186956: eukaryotic translation initiation factor 4E-1A [K03259]
- grb2a (103175438): growth factor receptor-bound protein 2a [K04364]
- braf (103181856): serine/threonine-protein kinase B-raf isoform X1 [K04365; EC 2.7.11.1]
- raf1b (103185022): RAF proto-oncogene serine/threonine-protein kinase [K04366; EC 2.7.11.1]
- map2k1 (103186399): dual specificity mitogen-activated protein kinase kinase 1 [K04368; EC 2.7.12.2]
- 103183530: dual specificity mitogen-activated protein kinase kinase 2 [K04369; EC 2.7.12.2]
- lamtor3 (103177672): ragulator complex protein LAMTOR3 [K04370]
- mapk1 (103188576): mitogen-activated protein kinase 1 [K04371; EC 2.7.11.24]
- 103177513: ribosomal protein S6 kinase alpha-3 isoform X1 [K04373; EC 2.7.11.1]
- 103177736: ribosomal protein S6 kinase alpha-6 isoform X1 [K04373; EC 2.7.11.1]
- rps6ka2 (103179194): ribosomal protein S6 kinase alpha-2 isoform X3 [K04373; EC 2.7.11.1]
- 103179538: ribosomal protein S6 kinase alpha-1 isoform X1 [K04373; EC 2.7.11.1]
- 103174353: RAC-beta serine/threonine-protein kinase [K04456; EC 2.7.11.1]
- akt1 (103175285): RAC-alpha serine/threonine-protein kinase [K04456; EC 2.7.11.1]
- 103181750: RAC-gamma serine/threonine-protein kinase isoform X4 [K04456; EC 2.7.11.1]
- chuk (103181859): inhibitor of nuclear factor kappa-B kinase subunit alpha [K04467; EC 2.7.11.10]
- rhoa (103176633): transforming protein RhoA [K04513]
- 103182401: rho-related GTP-binding protein RhoA-D [K04513]
- ins (103186003): insulin [K04526]
- 103181967: insulin receptor isoform X1 [K04527; EC 2.7.10.1]
- rps6kb1a (103186905): ribosomal protein S6 kinase beta-1 [K04688; EC 2.7.11.1]
- igf1ra (103188389): insulin-like growth factor 1a receptor [K05087; EC 2.7.10.1]
- igf1 (103179868): insulin-like growth factor I isoform X1 [K05459]
- pdpk1a (103186641): 3-phosphoinositide-dependent protein kinase 1a isoform X1 [K06276; EC 2.7.11.1]
- 103180805: 4F2 cell-surface antigen heavy chain isoform X1 [K06519]
- prkaa2 (103185288): 5'-AMP-activated protein kinase catalytic subunit alpha-2 [K07198; EC 2.7.11.31]
- mtor (103181362): serine/threonine-protein kinase mTOR [K07203; EC 2.7.11.1]
- rptor (103175567): regulatory associated protein of mTOR [K07204]
- 103190311: eukaryotic translation initiation factor 4E binding protein 1 [K07205]
- tsc1b (103184683): tuberous sclerosis 1 [K07206]
- tsc2 (103189890): tuberin isoform X1 [K07207]
- rheb (103187038): Ras homolog enriched in brain [K07208]
- 103189260: Ras homolog enriched in brain [K07208]
- stk11 (103189923): serine/threonine-protein kinase STK11 [K07298; EC 2.7.11.1]
- 103188873: GTPase KRas [K07827]
- 103190146: GTPase KRas [K07827]
- 121852185: GTPase KRas [K07827]
- nras (103189723): GTPase NRas [K07828]
- mlst8 (103178674): target of rapamycin complex subunit LST8 [K08266]
- 103190028: rapamycin-insensitive companion of mTOR [K08267]
- ulk2 (103186923): serine/threonine-protein kinase ULK2 isoform X1 [K08269; EC 2.7.11.1]
- ddit4 (103181311): DNA-damage-inducible transcript 4 [K08270]
- strada (103189698): STE20-related kinase adapter protein alpha isoform X1 [K08271]
- cab39 (103175120): calcium binding protein 39 [K08272]
- cab39l (103177414): calcium binding protein 39 [K08272]
- cab39l1 (103178034): calcium binding protein 39 [K08272]
- clip1a (103184293): CAP-Gly domain-containing linker protein 1 [K10421]
- telo2 (103178754): telomere length regulation protein TEL2 homolog [K11137]
- si:ch211-195b13.1 (103179483): STKc_SGK domain-containing protein isoform X1 [K13302; EC 2.7.11.1]
- s-sgk1 (103185144): serine/threonine-protein kinase Sgk1-A isoform X1 [K13302; EC 2.7.11.1]
- slc7a5 (103176165): solute carrier family 7 (L-type amino acid transporter), member 5 [K13780]
- sec13 (103176738): protein transport protein SEC13 [K14004]
- seh1l (121848121): nucleoporin SEH1 [K14299]
- slc38a9 (103177822): solute carrier family 38 (sodium-coupled neutral amino acid transporter), member 9 [K14995]
- rnf152 (103179935): E3 ubiquitin-protein ligase rnf152 [K15705; EC 2.3.2.27]
- 103171943: phosphatidate phosphatase LPIN2 isoform X1 [K15728; EC 3.1.3.4]
- lpin1a (103180941): phosphatidate phosphatase LPIN1 isoform X1 [K15728; EC 3.1.3.4]
- lpin2 (103183457): phosphatidate phosphatase LPIN2 isoform X1 [K15728; EC 3.1.3.4]
- irs1 (103180489): insulin receptor substrate 1 [K16172]
- akt1s1 (103173667): proline-rich AKT1 substrate 1 [K16184]
- rraga (103177256): Ras-related GTP-binding protein A/B [K16185]
- rragca (103172371): Ras-related GTP-binding protein C/D [K16186]
- 103186206: Ras-related GTP-binding protein C/D [K16186]
- lamtor5 (103182419): ragulator complex protein LAMTOR5 [K16344]
- stradb (103176863): STE20-related kinase adapter protein beta [K17532]
- prkcba (103186617): protein kinase C, beta a [K19662; EC 2.7.11.13]
- 103181196: growth factor receptor-bound protein 10 [K20064]
- sesn2 (103179452): sestrin 2 [K20394]
- tbc1d7 (103187040): TBC1 domain family member 7 [K20396]
- fnip1 (103183741): folliculin-interacting protein 1 [K20400]
- fnip2 (103182261): folliculin-interacting protein 2 [K20401]
- deptor (103187838): DEP domain-containing mTOR-interacting protein [K20402]
- 103190484: DEP domain-containing mTOR-interacting protein [K20402]
- tti1 (103191169): TELO2-interacting protein 1 homolog [K20403]
- depdc5 (103188670): SEA/GATOR complex protein SEA1/DEPDC5 [K20404]
- nprl2 (103188759): nitrogen permease regulator 2 [K20405]
- nprl3 (103172679): nitrogen permease regulator 3 [K20406]
- mios (103185990): SEA/GATOR complex protein SEA4/MIOS [K20407]
- wdr24 (103186055): SEA/GATOR complex protein SEA2/WDR24 [K20408]
- wdr59 (103185958): SEA/GATOR complex protein SEA3/WDR59 [K20409]
- mapkap1 (103189193): target of rapamycin complex 2 subunit MAPKAP1/AVO1 [K20410]
- ulk1b (103188023): serine/threonine-protein kinase ULK1 isoform X1 [K21357; EC 2.7.11.1]
- castor1 (103184340): cytosolic arginine sensor for mTORC1 subunit 1 [K23080]
- castor2 (103180623): cytosolic arginine sensor for mTORC1 subunit 2 [K23081]
